Pyruvate fermentation in Paenibacillus riograndensis

Class: Fermentation. Proteins placed by automatic annotation (unreviewed entries).

Sub-pathway: formate from pyruvate
Step 1 of 1: formate C-acetyltransferase (EC 2.3.1.54). Genes: AMQ84_19175 (A0A132TV09)
  formate + acetyl-CoA = pyruvate + CoA [RHEA:11844]
